RNA processing > RNA modification > acetylation > tRNA/rRNA cytidine acetyltransferase
Durio zibethinus, MapMan bin assignment (PLAZA 5.0)

Identifier: 16.5.9.1
Parent bin: RNA processing > RNA modification > acetylation

Genes assigned to this bin (1):
- Duzib147G1643
